Purine metabolism - Actinopolyspora erythraea
KEGG pathway aey00230
Organism: Actinopolyspora erythraea (Prokaryotes > Bacteria > Actinomycetota > Actinopolyspora)
Genes are placed on KEGG's reference pathway by orthology. The organism may not use every step.
Only part of this genome's gene assignments is listed here.
Class: Metabolism > Nucleotide metabolism

Purine degradation, xanthine => urea (module M00546, complete in this genome)
1) Xanthine => Urate. Xanthine + NAD+ + H2O <=> Urate + NADH + H+ (R02103, EC 1.17.1.4). Catalysed by xanthine dehydrogenase YagR molybdenum-binding subunit: CDG81_17920; xanthine dehydrogenase YagT iron-sulfur-binding subunit: CDG81_17930.
2) Urate => 5-Hydroxyisourate. Urate + Oxygen + H2O <=> 5-Hydroxyisourate + Hydrogen peroxide (R02106, EC 1.7.3.3). Catalysed by urate oxidase: pucL (CDG81_19595).
3) 5-Hydroxyisourate => 5-Hydroxy-2-oxo-4-ureido-2,5-dihydro-1H-imidazole-5-carboxylate. 5-Hydroxyisourate + H2O <=> 5-Hydroxy-2-oxo-4-ureido-2,5-dihydro-1H-imidazole-5-carboxylate (R06601, EC 3.5.2.17). Catalysed by 5-hydroxyisourate hydrolase: uraH (CDG81_19590).
4) 5-Hydroxy-2-oxo-4-ureido-2,5-dihydro-1H-imidazole-5-carboxylate => (S)-Allantoin. 5-Hydroxy-2-oxo-4-ureido-2,5-dihydro-1H-imidazole-5-carboxylate <=> (S)-Allantoin + CO2 (R06604, EC 4.1.1.97). Catalysed by 2-oxo-4-hydroxy-4-carboxy-5-ureidoimidazoline decarboxylase: uraD (CDG81_19585).
5) (S)-Allantoin <=> Allantoate. (S)-Allantoin + H2O <=> Allantoate (R02425, EC 3.5.2.5). Catalysed by allantoinase: allB (CDG81_19540).
6) Allantoate <=> Urea. Reaction R02422.

Adenine ribonucleotide degradation, AMP => Urate (module M00958, partly present)
1) AMP => IMP. Reaction R00181.
2) IMP => Inosine. IMP + H2O <=> Inosine + Orthophosphate (R01126, EC 3.1.3.5). Catalysed by 5'-nucleotidase: CDG81_02630.
3) From the substrate of step 1: AMP => Adenosine. AMP + H2O <=> Adenosine + Orthophosphate (R00183, EC 3.1.3.5). Catalysed by 5'-nucleotidase: CDG81_02630.
4) Adenosine => Inosine. Adenosine + H2O <=> Inosine + Ammonia (R01560, EC 3.5.4.4). Catalysed by purine-nucleoside/S-methyl-5'-thioadenosine phosphorylase / adenosine deaminase: CDG81_07880.
5) Inosine <=> Hypoxanthine. Inosine + Orthophosphate <=> Hypoxanthine + alpha-D-Ribose 1-phosphate (R01863, EC 2.4.2.1). Catalysed by purine-nucleoside/S-methyl-5'-thioadenosine phosphorylase / adenosine deaminase: CDG81_07880.
6) Hypoxanthine => Xanthine. Hypoxanthine + NAD+ + H2O <=> Xanthine + NADH + H+ (R01768, EC 1.17.1.4). Catalysed by xanthine dehydrogenase YagR molybdenum-binding subunit: CDG81_17920; xanthine dehydrogenase YagT iron-sulfur-binding subunit: CDG81_17930.
7) Xanthine => Urate. Reaction R02103 (CDG81_17920, CDG81_17930), as in step 1 of module M00546.

Guanine ribonucleotide degradation, GMP => Urate (module M00959, partly present)
1) GMP => Guanosine. GMP + H2O <=> Guanosine + Orthophosphate (R01227, EC 3.1.3.5). Catalysed by 5'-nucleotidase: CDG81_02630.
2) Guanosine <=> Guanine. Guanosine + Orthophosphate <=> Guanine + alpha-D-Ribose 1-phosphate (R02147, EC 2.4.2.1). Catalysed by purine-nucleoside/S-methyl-5'-thioadenosine phosphorylase / adenosine deaminase: CDG81_07880.
3) Guanine => Xanthine. Reaction R01676.
4) Xanthine => Urate. Reaction R02103 (CDG81_17920, CDG81_17930), as in step 1 of module M00546.

Further reactions
  5-Phosphoribosylamine => 5'-Phosphoribosylglycinamide. ATP + 5-Phosphoribosylamine + Glycine <=> ADP + Orthophosphate + 5'-Phosphoribosylglycinamide (R04144, EC 6.3.4.13). Catalysed by phosphoribosylamine---glycine ligase: CDG81_22270.
  5'-Phosphoribosyl-N-formylglycinamide => 2-(Formamido)-N1-(5'-phosphoribosyl)acetamidine. ATP + 5'-Phosphoribosyl-N-formylglycinamide + L-Glutamine + H2O <=> ADP + Orthophosphate + 2-(Formamido)-N1-(5'-phosphoribosyl)acetamidine + L-Glutamate (R04463, EC 6.3.5.3). Catalysed by phosphoribosylformylglycinamidine synthase subunit PurS: CDG81_22890; phosphoribosylformylglycinamidine synthase subunit PurQ / glutaminase: CDG81_22895.
  Aminoimidazole ribotide => 5-Carboxyamino-1-(5-phospho-D-ribosyl)imidazole. ATP + Aminoimidazole ribotide + HCO3- <=> ADP + Orthophosphate + 5-Carboxyamino-1-(5-phospho-D-ribosyl)imidazole (R07404, EC 6.3.4.18). Catalysed by 5-(carboxyamino)imidazole ribonucleotide synthase: CDG81_04015.
  5-Carboxyamino-1-(5-phospho-D-ribosyl)imidazole <=> 1-(5-Phospho-D-ribosyl)-5-amino-4-imidazolecarboxylate (R07405, EC 5.4.99.18). Catalysed by 5-(carboxyamino)imidazole ribonucleotide mutase: purE (CDG81_04045).
  1-(5'-Phosphoribosyl)-5-amino-4-imidazolecarboxamide => 1-(5'-Phosphoribosyl)-5-formamido-4-imidazolecarboxamide. 10-Formyltetrahydrofolate + 1-(5'-Phosphoribosyl)-5-amino-4-imidazolecarboxamide <=> Tetrahydrofolate + 1-(5'-Phosphoribosyl)-5-formamido-4-imidazolecarboxamide (R04560, EC 2.1.2.3). Catalysed by phosphoribosylaminoimidazolecarboxamide formyltransferase / IMP cyclohydrolase: purH (CDG81_19295).
  1-(5'-Phosphoribosyl)-5-formamido-4-imidazolecarboxamide <=> IMP. IMP + H2O <=> 1-(5'-Phosphoribosyl)-5-formamido-4-imidazolecarboxamide (R01127, EC 3.5.4.10). Catalysed by phosphoribosylaminoimidazolecarboxamide formyltransferase / IMP cyclohydrolase: purH.
  ADP <=> ATP. ATP + NDP <=> ADP + Nucleoside triphosphate (R00331, EC 2.7.4.6). Catalysed by nucleoside-diphosphate kinase: CDG81_05875.
  GDP <=> GTP. ATP + GDP <=> ADP + GTP (R00330, EC 2.7.4.6). Catalysed by nucleoside-diphosphate kinase: CDG81_05875.
  Adenine => Hypoxanthine. Adenine + H2O <=> Hypoxanthine + Ammonia (R01244, EC 3.5.4.2). Catalysed by adenine deaminase: CDG81_07460.
  Hypoxanthine => IMP. IMP + Diphosphate <=> Hypoxanthine + 5-Phospho-alpha-D-ribose 1-diphosphate (R01132, EC 2.4.2.8). Catalysed by hypoxanthine phosphoribosyltransferase: hpt (CDG81_01550).
  dADP <=> dATP. ATP + dADP <=> ADP + dATP (R01137, EC 2.7.4.6). Catalysed by nucleoside-diphosphate kinase: CDG81_05875.
  dAMP <=> Deoxyadenosine. dAMP + H2O <=> Deoxyadenosine + Orthophosphate (R02088, EC 3.1.3.5). Catalysed by 5'-nucleotidase: CDG81_02630.
  Adenosine <=> AMP. ATP + Adenosine <=> ADP + AMP (R00185, EC 2.7.1.20). Catalysed by adenosine kinase: CDG81_09060.
  Adenosine <=> Adenine. Adenosine + Orthophosphate <=> Adenine + alpha-D-Ribose 1-phosphate (R01561, EC 2.4.2.1). Catalysed by purine-nucleoside/S-methyl-5'-thioadenosine phosphorylase / adenosine deaminase: CDG81_07880.
  Xanthine => Xanthosine 5'-phosphate. Xanthosine 5'-phosphate + Diphosphate <=> Xanthine + 5-Phospho-alpha-D-ribose 1-diphosphate (R02142, EC 2.4.2.8). Catalysed by hypoxanthine phosphoribosyltransferase: hpt.
  Xanthosine 5'-phosphate => Xanthosine. Xanthosine 5'-phosphate + H2O <=> Xanthosine + Orthophosphate (R02719, EC 3.1.3.5). Catalysed by 5'-nucleotidase: CDG81_02630.
  (S)-Ureidoglycine => (S)-Ureidoglycolate. (S)-Ureidoglycine + H2O <=> (S)-Ureidoglycolate + Ammonia (R05554, EC 3.5.3.26). Catalysed by (S)-ureidoglycine aminohydrolase: CDG81_12815.
  Urea => HCO3- + Ammonia. Urea + 2 H2O <=> HCO3- + 2 Ammonia (R13420, EC 3.5.1.5). Catalysed by urease subunit alpha: CDG81_04985; urease subunit beta: CDG81_04980; urease subunit gamma: CDG81_04975.
  3',5'-Cyclic AMP => AMP. 3',5'-Cyclic AMP + H2O <=> AMP (R00191, EC 3.1.4.53). Catalysed by 3',5'-cyclic-AMP phosphodiesterase: CDG81_16255.
  Guanine => GMP. GMP + Diphosphate <=> Guanine + 5-Phospho-alpha-D-ribose 1-diphosphate (R01229, EC 2.4.2.8). Catalysed by hypoxanthine phosphoribosyltransferase: hpt.
  dGDP <=> dGTP. ATP + dGDP <=> ADP + dGTP (R01857, EC 2.7.4.6). Catalysed by nucleoside-diphosphate kinase: CDG81_05875.
  dGTP => dGMP. dGTP + H2O <=> dGMP + Diphosphate (R01855, EC 3.6.1.-). Catalysed by XTP/dITP diphosphohydrolase: rdgB (CDG81_16635).
  dGMP <=> Deoxyguanosine. dGMP + H2O <=> Deoxyguanosine + Orthophosphate (R01968, EC 3.1.3.5). Catalysed by 5'-nucleotidase: CDG81_02630.
  dZDP => dZTP. dZDP + ATP <=> dZTP + ADP (R12853, EC 2.7.4.6). Catalysed by nucleoside-diphosphate kinase: CDG81_05875.
  dGTP => Deoxyguanosine. dGTP + H2O <=> Deoxyguanosine + Triphosphate (R01856, EC 3.1.5.1). Catalysed by dGTPase: CDG81_14365.
  Guanosine 3'-diphosphate 5'-triphosphate <=> Guanosine 3',5'-bis(diphosphate). Guanosine 3'-diphosphate 5'-triphosphate + H2O <=> Guanosine 3',5'-bis(diphosphate) + Orthophosphate (R03409, EC 3.6.1.11, 3.6.1.40). Catalysed by exopolyphosphatase / guanosine-5'-triphosphate,3'-diphosphate pyrophosphatase: CDG81_18590.
  IDP <=> ITP. ATP + IDP <=> ADP + ITP (R00722, EC 2.7.4.6). Catalysed by nucleoside-diphosphate kinase: CDG81_05875.
  ITP => IMP. ITP + H2O <=> IMP + Diphosphate (R00720, EC 3.6.1.66). Catalysed by XTP/dITP diphosphohydrolase: rdgB.
  XTP => Xanthosine 5'-phosphate. XTP + H2O <=> Xanthosine 5'-phosphate + Diphosphate (R02720, EC 3.6.1.66). Catalysed by XTP/dITP diphosphohydrolase: rdgB.
  dIDP <=> dITP. ATP + dIDP <=> ADP + dITP (R03530, EC 2.7.4.6). Catalysed by nucleoside-diphosphate kinase: CDG81_05875.
  dITP => 2'-Deoxyinosine 5'-phosphate. dITP + H2O <=> 2'-Deoxyinosine 5'-phosphate + Diphosphate (R03531, EC 3.6.1.66). Catalysed by XTP/dITP diphosphohydrolase: rdgB.
  Sulfate => Adenylyl sulfate. ATP + Sulfate <=> Diphosphate + Adenylyl sulfate (R00529, EC 2.7.7.4). Catalysed by sulfate adenylyltransferase subunit 2: CDG81_06150.
  Adenylyl sulfate => 3'-Phosphoadenylyl sulfate. ATP + Adenylyl sulfate <=> ADP + 3'-Phosphoadenylyl sulfate (R00509, EC 2.7.1.25). Catalysed by adenylylsulfate kinase: cysC (CDG81_09360).

Modules complete in this genome
  Adenine ribonucleotide biosynthesis, IMP => ADP,ATP (M00049)
  Purine degradation, xanthine => urea (M00546)
